Clusters of the STRING functional association network
Organism: Ornithorhynchus anatinus

U5 snRNA binding, and Zinc finger, UBP-type: USP39, F7ATS4_ORNAN, K7E6T6_ORNAN, EFTUD2, K7EE83_ORNAN, K7EF29_ORNAN
Extracellular matrix structural constituent conferring tensile strength, and Collagen binding: F7C483_ORNAN, COL6A6, F7C3U0_ORNAN, F6WSE7_ORNAN, F6WSC9_ORNAN
Mixed, incl. Procollagen-proline 3-dioxygenase activity, and Lung growth: FKBP10, F6SAK5_ORNAN, IFITM5, F7FEG6_ORNAN, PPIC, SERPINF1, SERPINH1, CRTAP, TMEM38B, K7EHG1_ORNAN
Mixed, incl. Lung growth, and Prolyl 3-hydroxylase: FKBP10, F7FEG6_ORNAN, SERPINH1, CRTAP, TMEM38B
Collagen chain trimerization, and Collagen: F6QJP4_ORNAN, SCARA3, F6YZ11_ORNAN, F7GAY6_ORNAN, F6R3X3_ORNAN, F7C498_ORNAN, F6QX46_ORNAN, C1QTNF7, F7FX88_ORNAN, F7ECZ0_ORNAN, COL4A3, COLEC12, C1QTNF2, F7DVR7_ORNAN, COL24A1, MSR1, F6WSV6_ORNAN, COL27A1, F7G1V2_ORNAN, K7E6V2_ORNAN, K7E766_ORNAN, ENSOANP00000029422, K7E8U3_ORNAN, K7E969_ORNAN, MARCO, K7EBV9_ORNAN, K7ECU7_ORNAN, K7ED91_ORNAN, K7EDB1_ORNAN, ENSOANP00000032374, ENSOANP00000032710, ENSOANP00000033122, K7EI23_ORNAN
Collagen chain trimerization, and Collagen: F6QJP4_ORNAN, SCARA3, F7GAY6_ORNAN, F6R3X3_ORNAN, F7C498_ORNAN, F6QX46_ORNAN, C1QTNF7, F7FX88_ORNAN, F7ECZ0_ORNAN, COL4A3, COLEC12, C1QTNF2, MSR1, F6WSV6_ORNAN, F7G1V2_ORNAN, K7E6V2_ORNAN, K7E766_ORNAN, ENSOANP00000029422, K7E8U3_ORNAN, K7E969_ORNAN, MARCO, K7ECU7_ORNAN, K7EDB1_ORNAN, ENSOANP00000032374, ENSOANP00000032710, ENSOANP00000033122, K7EI23_ORNAN
Collagen, and Collagen chain trimerization: SCARA3, F7GAY6_ORNAN, F6R3X3_ORNAN, F7C498_ORNAN, C1QTNF7, F7FX88_ORNAN, F7ECZ0_ORNAN, COL4A3, COLEC12, C1QTNF2, MSR1, F6WSV6_ORNAN, K7E6V2_ORNAN, ENSOANP00000029422, K7E8U3_ORNAN, K7E969_ORNAN, MARCO, K7ECU7_ORNAN, K7EDB1_ORNAN, ENSOANP00000032374, ENSOANP00000032710, ENSOANP00000033122
Mixed, incl. Collagen, and Notochord development: F7GAY6_ORNAN, C1QTNF7, F7FX88_ORNAN, F7ECZ0_ORNAN, COLEC12, C1QTNF2, F6WSV6_ORNAN, K7E6V2_ORNAN, ENSOANP00000029422, K7E8U3_ORNAN, K7E969_ORNAN, MARCO, K7ECU7_ORNAN
Complement component C1q domain., and Scavenging by Class A Receptors: F7ECZ0_ORNAN, C1QTNF2, K7E6V2_ORNAN, K7E969_ORNAN, MARCO
Mixed, incl. C-terminal tandem repeated domain in type 4 procollagens, and Scavenging by Class A Receptors: SCARA3, COL4A3, MSR1, ENSOANP00000032374, ENSOANP00000032710, ENSOANP00000033122
Endothelial cell morphogenesis: F6QJP4_ORNAN, F6QX46_ORNAN, F7G1V2_ORNAN, K7E766_ORNAN, K7EI23_ORNAN
Thrombospondin N-terminal -like domains., and Fibrillar collagen, C-terminal: F6YZ11_ORNAN, F7DVR7_ORNAN, COL24A1, COL27A1, K7ED91_ORNAN
Mixed, incl. Prolyl 4-hydroxylase alpha subunit, Fe(2+) 2OG dioxygenase domain, and Pyrroline-5-carboxylate reductase dimerisation: P4HA1, PYCR3, P4HA2, SLC39A5, P3H2, F6YMN0_ORNAN, K7EA30_ORNAN, K7EE99_ORNAN, ENSOANP00000032561, ENSOANP00000033084
Prolyl 4-hydroxylase alpha subunit, Fe(2+) 2OG dioxygenase domain, and Pyrroline-5-carboxylate reductase dimerisation: P4HA1, PYCR3, P4HA2, SLC39A5, P3H2
Mixed, incl. Anchoring fibril formation, and Tolloid/BMP1 peptidase domain: F6R743_ORNAN, F6UPR2_ORNAN, F6VWC0_ORNAN, F7CD35_ORNAN, F7EJQ1_ORNAN, K7E6U2_ORNAN, K7E9Y7_ORNAN, K7EA81_ORNAN, TLL2, PCOLCE2, K7EDY3_ORNAN
Anchoring fibril formation: F6UPR2_ORNAN, F7CD35_ORNAN, K7EA81_ORNAN, TLL2, K7EDY3_ORNAN
Thrombospondin N-terminal -like domains., and Collagen trimer: F7D4S8_ORNAN, F7FRL2_ORNAN, COL14A1, F6VTS6_ORNAN, F7G2H3_ORNAN
Mixed, incl. SAGA-type complex, and SCA7, zinc-binding domain: KAT14, USP22, TRRAP, F6ZPM1_ORNAN, F6PTZ5_ORNAN, USP44, TAF1B, ENY2, F6YLV7_ORNAN, F7G7M2_ORNAN, YEATS2, SGF29, KAT2A, USP3, ATXN7, ATXN7L2, TADA2A, TADA3, F7E589_ORNAN, F7B178_ORNAN, TAF5L, F6VK14_ORNAN, F7CLD3_ORNAN, USP49, SUPT20H, ZZZ3, MBIP, F7GEA1_ORNAN, F6X4V1_ORNAN, K7E8D1_ORNAN, K7E8D3_ORNAN, K7E8W7_ORNAN, K7E9B3_ORNAN, TADA2B, K7EAB4_ORNAN, K7EAM0_ORNAN, SUPT3H, SPAG16, K7ECC0_ORNAN, ATXN7L1, K7EEI2_ORNAN, K7EF57_ORNAN, K7EFA0_ORNAN, K7EFY0_ORNAN, K7EHH5_ORNAN, K7EHJ2_ORNAN, K7EHM7_ORNAN, PPL
R-loop disassembly, and HIT zinc finger: F6VHS5_ORNAN, DDX59, F6TH47_ORNAN, F6UZF4_ORNAN, K7E9W0_ORNAN
SAGA-type complex, and SCA7, zinc-binding domain: KAT14, USP22, TRRAP, F6ZPM1_ORNAN, F6PTZ5_ORNAN, USP44, TAF1B, ENY2, F6YLV7_ORNAN, F7G7M2_ORNAN, YEATS2, SGF29, KAT2A, USP3, ATXN7, ATXN7L2, TADA2A, TADA3, F7B178_ORNAN, TAF5L, F6VK14_ORNAN, USP49, SUPT20H, ZZZ3, MBIP, F7GEA1_ORNAN, K7E8D1_ORNAN, K7E8D3_ORNAN, K7E8W7_ORNAN, TADA2B, K7EAB4_ORNAN, K7EAM0_ORNAN, SUPT3H, SPAG16, K7ECC0_ORNAN, ATXN7L1, K7EEI2_ORNAN, K7EF57_ORNAN, K7EFA0_ORNAN, K7EFY0_ORNAN, K7EHJ2_ORNAN, K7EHM7_ORNAN
Mixed, incl. Monoubiquitinated histone deubiquitination, and Neural fold formation: USP22, TRRAP, F6ZPM1_ORNAN, F6PTZ5_ORNAN, USP44, TAF1B, ENY2, F6YLV7_ORNAN, SGF29, KAT2A, ATXN7, ATXN7L2, TADA2A, TADA3, F7B178_ORNAN, TAF5L, F6VK14_ORNAN, USP49, SUPT20H, K7E8D3_ORNAN, TADA2B, K7EAB4_ORNAN, K7EAM0_ORNAN, SUPT3H, SPAG16, ATXN7L1, K7EEI2_ORNAN, K7EF57_ORNAN, K7EFA0_ORNAN, K7EFY0_ORNAN, K7EHJ2_ORNAN, K7EHM7_ORNAN
Mixed, incl. SAGA complex, and SCA7, zinc-binding domain: USP22, TRRAP, F6ZPM1_ORNAN, F6PTZ5_ORNAN, ENY2, F6YLV7_ORNAN, SGF29, KAT2A, ATXN7, TADA2A, TADA3, F7B178_ORNAN, TAF5L, F6VK14_ORNAN, USP49, SUPT20H, K7E8D3_ORNAN, TADA2B, K7EAB4_ORNAN, K7EAM0_ORNAN, SUPT3H, ATXN7L1, K7EF57_ORNAN, K7EFA0_ORNAN, K7EFY0_ORNAN, K7EHJ2_ORNAN, K7EHM7_ORNAN
SAGA complex, and SCA7, zinc-binding domain: USP22, TRRAP, F6ZPM1_ORNAN, F6PTZ5_ORNAN, ENY2, F6YLV7_ORNAN, SGF29, KAT2A, ATXN7, TADA2A, TADA3, F7B178_ORNAN, TAF5L, F6VK14_ORNAN, SUPT20H, TADA2B, K7EAB4_ORNAN, SUPT3H, ATXN7L1, K7EF57_ORNAN, K7EFY0_ORNAN, K7EHM7_ORNAN
SAGA complex, and SCA7, zinc-binding domain: USP22, TRRAP, F6PTZ5_ORNAN, ENY2, F6YLV7_ORNAN, SGF29, KAT2A, ATXN7, TADA2A, TADA3, F7B178_ORNAN, TAF5L, F6VK14_ORNAN, SUPT20H, SUPT3H, K7EF57_ORNAN, K7EFY0_ORNAN
SAGA complex: USP22, TRRAP, ENY2, SGF29, KAT2A, TADA2A, TADA3, F7B178_ORNAN, F6VK14_ORNAN, SUPT20H, SUPT3H
DUBm complex, and SAGA complex: USP22, ENY2, SGF29, TADA3, F7B178_ORNAN, SUPT20H
Neural fold formation, and RNA polymerase I core factor complex: USP49, K7E8D3_ORNAN, K7EAM0_ORNAN, K7EFA0_ORNAN, K7EHJ2_ORNAN
ATAC complex: KAT14, F7G7M2_ORNAN, YEATS2, ZZZ3, MBIP, F7GEA1_ORNAN, K7E8D1_ORNAN
Cornified envelope, and Spectrin repeats: F7E589_ORNAN, F7CLD3_ORNAN, K7E9B3_ORNAN, K7EHH5_ORNAN, PPL
Mixed, incl. Desmosome, and Plectin repeat: EVPL, F6URP4_ORNAN, DSG3, DSG1, DSC1, F7AGV9_ORNAN, F7AZT8_ORNAN, DSP, PKP1, F6SCL3_ORNAN, F6SC10_ORNAN, PERP, F7EDB0_ORNAN, PKP2, F7EL86_ORNAN, F6ZKK9_ORNAN, F6RI60_ORNAN, F6Y1N4_ORNAN, K7E7E7_ORNAN, PLEC, K7ECL1_ORNAN, K7EDG6_ORNAN, K7EEU8_ORNAN, PKP3, DSG2, K7EI29_ORNAN
Desmosome, and Plectin repeat: EVPL, DSG3, DSG1, DSC1, F7AGV9_ORNAN, DSP, PKP1, PERP, PKP2, F6ZKK9_ORNAN, PKP3, DSG2
Plectin repeat, and Messenger ribonucleoprotein complex: EVPL, DSG1, PKP1, PERP, PKP3
Cardiac muscle cell-cardiac muscle cell adhesion, and Plectin repeat: DSC1, DSP, PKP2, F6ZKK9_ORNAN, DSG2
Catalytic step 2 spliceosome, and Spliceosomal conformational changes to generate catalytic conformation: F6YU19_ORNAN, CDC40, PPIL4, F6YEN5_ORNAN, SRRM1, RBM22, F7FE06_ORNAN, RNF113A, SRRM2, F6ZPS5_ORNAN, CCDC12, F6PGF7_ORNAN, BCAS2, F7DMK2_ORNAN, PPWD1, PPIL1, PLRG1, WDR25, F6XE35_ORNAN, BUD31, PPRC1, F7CUH6_ORNAN, SLU7, CDC5L, CWC22, YJU2, SYF2, F6SUK1_ORNAN, PPIE, SNW1, F7FHA4_ORNAN, F7FUY9_ORNAN, F6T1Z8_ORNAN, F7FWC3_ORNAN, DHX8, F6VUG8_ORNAN, F7G6Z6_ORNAN, CWF19L2, CWC27, K7EA11_ORNAN, RBMX2, PRPF18, K7EDU2_ORNAN, DHX38, K7EEG2_ORNAN, K7EES4_ORNAN, PPIL2, XAB2, DHX16
Mixed, incl. Plectin repeat, and Plakin: F6URP4_ORNAN, F7AZT8_ORNAN, F6SCL3_ORNAN, F6SC10_ORNAN, F7EDB0_ORNAN, F7EL86_ORNAN, F6RI60_ORNAN, K7E7E7_ORNAN, PLEC, K7ECL1_ORNAN, K7EEU8_ORNAN, K7EI29_ORNAN
Plakin, and Growth-Arrest-Specific Protein 2 Domain: F6URP4_ORNAN, F7AZT8_ORNAN, F7EL86_ORNAN, K7E7E7_ORNAN, K7EEU8_ORNAN
Plectin repeat, and Calponin homology (CH) domain: F6SCL3_ORNAN, F6SC10_ORNAN, F7EDB0_ORNAN, PLEC, K7ECL1_ORNAN
Mixed, incl. U2-type catalytic step 2 spliceosome, and mRNA 3-splice site recognition: CDC40, F6YEN5_ORNAN, RBM22, F7FE06_ORNAN, RNF113A, F6ZPS5_ORNAN, F6PGF7_ORNAN, BCAS2, F7DMK2_ORNAN, PPIL1, PLRG1, WDR25, F6XE35_ORNAN, BUD31, PPRC1, SLU7, CDC5L, CWC22, YJU2, SYF2, F6SUK1_ORNAN, PPIE, SNW1, F7FUY9_ORNAN, F6T1Z8_ORNAN, F7FWC3_ORNAN, DHX8, F6VUG8_ORNAN, F7G6Z6_ORNAN, CWF19L2, CWC27, K7EA11_ORNAN, RBMX2, PRPF18, K7EDU2_ORNAN, DHX38, K7EES4_ORNAN, PPIL2, XAB2, DHX16
U2-type catalytic step 2 spliceosome, and mRNA 3-splice site recognition: CDC40, F6YEN5_ORNAN, RBM22, F7FE06_ORNAN, F6ZPS5_ORNAN, BCAS2, F7DMK2_ORNAN, PPIL1, PLRG1, WDR25, F6XE35_ORNAN, BUD31, PPRC1, SLU7, CDC5L, CWC22, YJU2, SYF2, F6SUK1_ORNAN, PPIE, SNW1, F7FUY9_ORNAN, F6T1Z8_ORNAN, DHX8, F7G6Z6_ORNAN, CWF19L2, PRPF18, K7EDU2_ORNAN, DHX38, K7EES4_ORNAN, XAB2
Nuclear membrane protein complex, and Depolymerisation of the Nuclear Lamina: F6RFT6_ORNAN, ELMOD3, F6YEJ2_ORNAN, LOC100082304, F7ETT2_ORNAN, DES, VIM, PRPH, SUN3, F7C1P7_ORNAN, NEFH, F6QMQ5_ORNAN, F6R4M7_ORNAN, SUN1, F7BZA4_ORNAN, F7G1U9_ORNAN, F7G1U2_ORNAN, F7G1S0_ORNAN, SYNE3, F6ZSI2_ORNAN, LMNB2, ELMOD1, F6SF78_ORNAN, F7D6N2_ORNAN, LMNB1, LMNA, FHOD3, F6PPX2_ORNAN, SYNE1, F7ECP2_ORNAN, F6SFI2_ORNAN, F6U4G4_ORNAN, SUN1-2, K7E891_ORNAN, K7E950_ORNAN, MTUS1, SYNE2, PMFBP1, K7ECY8_ORNAN, K7EER7_ORNAN, K7EFM3_ORNAN, K7EHG3_ORNAN
